Predicted complex GSTT2-LBH-MCCD1-PDSS1 and others
Organism: Homo sapiens
Complex Portal accession: CPX-15400

Components:
1. GSTT2 (Glutathione S-transferase theta-2, UniProt P0CG29)
2. MCCD1 (Mitochondrial coiled-coil domain protein 1, UniProt P59942)
3. LBH (Protein LBH, UniProt Q53QV2)
4. THEM4 (Acyl-coenzyme A thioesterase THEM4, UniProt Q5T1C6)
5. PDSS1 (All trans-polyprenyl-diphosphate synthase PDSS1, UniProt Q5T2R2)
6. PDSS2 (All trans-polyprenyl-diphosphate synthase PDSS2, UniProt Q86YH6)

hu.MAP: huMAP3_11932.1
Evidence: machine learning method evidence used in automatic assertion (ECO:0008004)